Organism: Glycine soja

Inferred computationally, by protein orthology, from the curated rice pathway; names of forms and residue numbers follow that pathway's proteins.

Steps in order:

(1) pantoyl lactone+beta-alanine->pantothenate
Inputs: pantoyl lactone + b-Ala
Outputs: PanK
Location: cytosol
Enzyme or catalyst: LOC114394582, pantoate-beta-alanine ligase activity (EC 6.3.2.1)
Where:
  pantoyl lactone = (R)-pantolactone
  b-Ala = beta-alanine zwitterion
  PanK = (R)-pantothenate
Followed by: step 2

(2) Pantothenate kinase
Inputs: PanK + ATP
Outputs: ADP + PPanK
Location: cytosol
Enzyme or catalyst: Pantothenate kinase.
Where:
  PPanK = (R)-4'-phosphonatopantothenate(3-)
  Pantothenate kinase. = any of Homologues of pantothenate kinase 4 (LOC_OS06G21980.1), Homologues of pantothenate kinase (LOC_OS09G36270.1), LOC114392705
  Homologues of pantothenate kinase 4 (LOC_OS06G21980.1) = any of LOC114403352, LOC114371781, LOC114403354, LOC114368629
  Homologues of pantothenate kinase (LOC_OS09G36270.1) = any of LOC114392844, LOC114382774, LOC114416447
Follows, from another pathway: Pantoate--beta-alanine ligase

Members (9): LOC114368629, LOC114371781, LOC114382774, LOC114392705, LOC114392844, LOC114394582, LOC114403352, LOC114403354, LOC114416447

These steps make up the pathway: Pantothenate and coenzyme A biosynthesis III
Plant Reactome R-GSO-1119394

Part of: Cofactor biosyntheses